Pyruvate metabolism in Desulfovibrio desulfuricans subsp desulfuricans DSM 642
Subsystem of AGORA2 Desulfovibrio desulfuricans subsp desulfuricans DSM 642, a genome-scale metabolic model of Desulfovibrio desulfuricans subsp desulfuricans DSM 642, version 2.01. It holds 11 reactions and 18 genes.

1. acetaldehyde dehydrogenase (acetylating) (ACALD), EC 1.2.1.10
   Acetaldehyde + CoA + NAD+ <=> Acetyl-CoA + H+ + NADH  (cytosol)

2. Acetyl-CoA:carbon-dioxide ligase (ADP-forming) (ACCOACL), EC 6.4.1.2
   Acetyl-CoA + Carboxybiotin-carboxyl-carrier protein => Holocarboxylase (biotin covalent bound to Lys residue of apoC) + Malonyl-CoA  (cytosol)
   Genes: g.207114.CDS.2029 and g.207114.CDS.2029

3. Pyruvate-flavodoxin oxidoreductase (EC 1.2.7.-) (POR4), EC 1.2.7.1
   Acetyl-CoA + CO2 + Reduced ferredoxin <=> CoA + Oxidized ferredoxin + H+ + Pyruvate  (cytosol)
   Genes: g.207114.CDS.2747

4. pyruvate formate lyase (PFL), EC 2.3.1.54
   CoA + Pyruvate => Acetyl-CoA + Formate  (cytosol)
   Genes: (g.207114.CDS.1354 or g.207114.CDS.2381 or g.207114.CDS.1561) or (g.207114.CDS.1483 or g.207114.CDS.2012 or g.207114.CDS.1511)

5. phosphotransacetylase (PTAr), EC 2.3.1.8
   Acetyl-CoA + phosphate <=> Acetyl phosphate + CoA  (cytosol)
   Genes: g.207114.CDS.2110 or g.207114.CDS.1993

6. acetate kinase (ACKr), EC 2.7.2.1
   Acetate + ATP <=> Acetyl phosphate + ADP  (cytosol)
   Genes: g.207114.CDS.2423

7. alcohol dehydrogenase (glycerol) (ALCD19), EC 1.1.1.1
   D-Glyceraldehyde + H+ + NADH <=> Glycerol + NAD+  (cytosol)
   Genes: g.207114.CDS.2181 or g.207114.CDS.2309

8. alcohol dehydrogenase (butanol) (ALCD4), EC 1.1.1.-
   butanol + NAD+ <=> Butanal + H+ + NADH  (cytosol)
   Genes: g.207114.CDS.2806 and unknown gene

9. Hydroxyacylglutathione Hydrolase (GLYOX), EC 3.1.2.6
   H2O + (R)-S-lactoylglutathionate(1-) => Reduced glutathione + H+ + D-lactate  (cytosol)
   Genes: g.207114.CDS.337

10. Lactaldehyde Dehydrogenase (LCADi), EC 1.2.1.22
   H2O + (S)-lactaldehyde + NAD+ => 2 H+ + L-lactate + NADH  (cytosol)
   Genes: g.207114.CDS.143 or g.207114.CDS.111

11. Malic Enzyme (NADP) (ME2), EC 1.1.1.40
   L-malate + NADP+ => CO2 + NADPH + Pyruvate  (cytosol)
   Genes: g.207114.CDS.1495